# Arginine biosynthesis - Caldimonas thermodepolymerans
KEGG pathway sthm00220
Organism: Caldimonas thermodepolymerans (Prokaryotes > Bacteria > Betaproteobacteria > Caldimonas)
Derived from the reference map by orthology, which does not show that the pathway is active here.
Class: Metabolism > Amino acid metabolism

[Ornithine biosynthesis, glutamate => ornithine (module M00028, complete in this genome)]
1. L-Glutamate => N-Acetyl-L-glutamate. Acetyl-CoA + L-Glutamate <=> CoA + N-Acetyl-L-glutamate (R00259, EC 2.3.1.1). Catalysed by glutamate N-acetyltransferase / amino-acid N-acetyltransferase: argJ (IS481_03740); amino-acid N-acetyltransferase: argA (IS481_10165).
2. N-Acetyl-L-glutamate => N-Acetyl-L-glutamate 5-phosphate. ATP + N-Acetyl-L-glutamate <=> ADP + N-Acetyl-L-glutamate 5-phosphate (R02649, EC 2.7.2.8). Catalysed by acetylglutamate kinase: argB (IS481_03760).
3. N-Acetyl-L-glutamate 5-phosphate => N-Acetyl-L-glutamate 5-semialdehyde. N-Acetyl-L-glutamate 5-semialdehyde + Orthophosphate + NADP+ <=> N-Acetyl-L-glutamate 5-phosphate + NADPH + H+ (R03443, EC 1.2.1.38). Catalysed by N-acetyl-gamma-glutamyl-phosphate reductase: IS481_15670.
4. N-Acetyl-L-glutamate 5-semialdehyde => N-Acetylornithine. N-Acetylornithine + 2-Oxoglutarate <=> N-Acetyl-L-glutamate 5-semialdehyde + L-Glutamate (R02283, EC 2.6.1.11). Catalysed by acetylornithine/N-succinyldiaminopimelate aminotransferase: IS481_06080.
5. N-Acetylornithine <=> L-Ornithine. N-Acetylornithine + L-Glutamate <=> L-Ornithine + N-Acetyl-L-glutamate (R02282, EC 2.3.1.35). Catalysed by glutamate N-acetyltransferase / amino-acid N-acetyltransferase: argJ.

[Arginine biosynthesis, ornithine => arginine (module M00844, complete in this genome)]
1. Carbamoyl phosphate + L-Ornithine => L-Citrulline. Carbamoyl phosphate + L-Ornithine <=> Orthophosphate + L-Citrulline (R01398, EC 2.1.3.3). Catalysed by ornithine carbamoyltransferase: argF (IS481_06075).
2. L-Citrulline + L-Aspartate => N-(L-Arginino)succinate. ATP + L-Citrulline + L-Aspartate <=> AMP + Diphosphate + N-(L-Arginino)succinate (R01954, EC 6.3.4.5). Catalysed by argininosuccinate synthase: argG (IS481_06035).
3. N-(L-Arginino)succinate => L-Arginine + Fumarate. N-(L-Arginino)succinate <=> Fumarate + L-Arginine (R01086, EC 4.3.2.1). Catalysed by argininosuccinate lyase: argH (IS481_13015).

[Further reactions]
- L-Glutamine => Carbamoyl phosphate. 2 ATP + L-Glutamine + HCO3- + H2O <=> 2 ADP + Orthophosphate + L-Glutamate + Carbamoyl phosphate (R00575, EC 6.3.5.5). Catalysed by carbamoyl-phosphate synthase large subunit: carB (IS481_07905); carbamoyl-phosphate synthase small subunit: carA (IS481_07900).
- L-Arginine => L-Ornithine + Urea. L-Arginine + H2O <=> L-Ornithine + Urea (R00551, EC 3.5.3.1). Catalysed by arginase: rocF (IS481_05220).
- L-Glutamate <=> Ammonia. L-Glutamate + NAD+ + H2O <=> 2-Oxoglutarate + Ammonia + NADH + H+ (R00243, EC 1.4.1.3). Catalysed by glutamate dehydrogenase (NAD(P)+): IS481_05530.
- L-Glutamate <=> Ammonia. L-Glutamate + NADP+ + H2O <=> 2-Oxoglutarate + Ammonia + NADPH + H+ (R00248, EC 1.4.1.3, 1.4.1.4). Catalysed by glutamate dehydrogenase (NAD(P)+): IS481_05530; glutamate dehydrogenase (NADP+): gdhA (IS481_16775).
- L-Glutamine => Ammonia. L-Glutamine + H2O <=> L-Glutamate + Ammonia (R00256, EC 3.5.1.2, 6.3.5.5). Catalysed by glutaminase: IS481_16815; carbamoyl-phosphate synthase large subunit: carB; carbamoyl-phosphate synthase small subunit: carA.
- Urea => Ammonia + HCO3-. Urea + 2 H2O <=> HCO3- + 2 Ammonia (R13420, EC 3.5.1.5). Catalysed by urease subunit alpha: ureC (IS481_04720); urease subunit beta: IS481_04725; urease subunit gamma: ureA (IS481_04735).
- 2-Oxoglutarate => L-Glutamate. L-Alanine + 2-Oxoglutarate <=> Pyruvate + L-Glutamate (R00258, EC 2.6.1.2). Catalysed by alanine-synthesizing transaminase: IS481_09695.

[Modules complete in this genome]
- Ornithine biosynthesis, glutamate => ornithine (M00028)
- Arginine biosynthesis, ornithine => arginine (M00844)
